Cofactor and Prosthetic Group Biosynthesis in Amphritea japonica ATCC BAA 1530 JAMM 1866
Subsystem of EMBL GEMs Amphritea japonica ATCC BAA 1530 JAMM 1866, a genome-scale metabolic model of Amphritea japonica ATCC BAA 1530 JAMM 1866. It holds 120 reactions and 119 genes.
The model file names no subsystems; reactions are grouped by the subsystem or pathway that their identifiers have in BiGG, VMH, KEGG or MetaCyc, so a group may be only a fragment of its pathway.

reaction | equation | compartment | EC | gene rule | PMID
ADCL: 4-aminobenzoate synthase | 4-amino-4-deoxychorismate -> 4-Aminobenzoate + H+ + Pyruvate | cytosol | 4.1.3.38 | WP_019621824.1 or WP_019621825.1 | -
DHPS2: Dihydropteroate synthase | 4-Aminobenzoate + 6-hydroxymethyl-dihydropterin pyrophosphate -> Dihydropteroate + Diphosphate | cytosol | 2.5.1.15 | WP_083935423.1 | -
DHFS: Dihydrofolate synthase | ATP + Dihydropteroate + L-Glutamate -> ADP + 7,8-Dihydrofolate + H+ + Phosphate | cytosol | 6.3.2.17 | WP_019622291.1 | -
DHFR: Dihydrofolate reductase | 7,8-Dihydrofolate + H+ + NADPH <-> NADP+ + 5,6,7,8-Tetrahydrofolate | cytosol | 1.5.1.3 | WP_019622810.1 | -
DXPS: 1-deoxy-D-xylulose 5-phosphate synthase | Glyceraldehyde 3-phosphate + H+ + Pyruvate -> CO2 + 1-deoxy-D-xylulose 5-phosphate | cytosol | 2.2.1.7 | WP_019620900.1 | -
PDX5PS: Pyridoxine 5'-phosphate synthase | 1-deoxy-D-xylulose 5-phosphate + NAD+ + O-Phospho-4-hydroxy-L-threonine -> CO2 + H+ + 2 H2O + NADH + Pyridoxine 5'-phosphate + Phosphate | cytosol | - | WP_019622900.1 and WP_019623263.1 | -
PDX5POi: Pyridoxine 5'-phosphate oxidase | O2 + Pyridoxine 5'-phosphate -> Hydrogen peroxide + Pyridoxal 5'-phosphate | cytosol | 1.4.3.5 | WP_019622636.1 or WP_019622687.1 | -
ALATA_D2: D-alanine transaminase | D-Alanine + Pyridoxal 5'-phosphate -> Pyridoxamine 5'-phosphate + Pyruvate | cytosol | - | WP_019620913.1 | -
PYAM5PO: Pyridoxamine 5'-phosphate oxidase | H2O + O2 + Pyridoxamine 5'-phosphate -> Hydrogen peroxide + Ammonium + Pyridoxal 5'-phosphate | cytosol | 1.4.3.5 | WP_019622636.1 or WP_019622687.1 | -
ALATA_L2: Alanine transaminase | L-Alanine + Pyridoxal 5'-phosphate -> Pyridoxamine 5'-phosphate + Pyruvate | cytosol | - | WP_019620913.1 | -
THZPSN: Thiazole phosphate synthesis | ATP + L-Cysteine + 1-deoxy-D-xylulose 5-phosphate + L-Tyrosine -> 4-Methyl-5-(2-phosphoethyl)-thiazole + L-Alanine + AMP + CO2 + H+ + H2O + Diphosphate + 4-Hydroxy-benzyl alcohol | cytosol | - | WP_019620906.1 or WP_019622878.1 | -
TMPPP: Thiamine-phosphate diphosphorylase | 2-Methyl-4-amino-5-hydroxymethylpyrimidine diphosphate + 4-Methyl-5-(2-phosphoethyl)-thiazole + H+ -> Diphosphate + Thiamin monophosphate | cytosol | 2.5.1.3 | WP_019622537.1 or WP_019623166.1 | -
TMPK: Thiamine-phosphate kinase | ATP + Thiamin monophosphate -> ADP + Thiamine diphosphate | cytosol | 2.7.4.16 | WP_019620906.1 or WP_019623017.1 | -
TDP: Thiamin pyrophosphatase | H2O + Thiamine diphosphate -> H+ + Phosphate + Thiamin monophosphate | cytosol | 3.6.1.15 | WP_019623286.1 | -
THZPSN3: Thiazole phosphate synthesis | ATP + Dehydroglycine + 1-deoxy-D-xylulose 5-phosphate + H+ + IscS with bound sulfur + NADPH -> 4-Methyl-5-(2-phosphoethyl)-thiazole + AMP + CO2 + 2 H2O + IscS sulfur acceptor protein + NADP+ + Diphosphate | cytosol | - | - | -
ICYSDS: ISC Cysteine desulfuration | L-Cysteine + IscS sulfur acceptor protein -> L-Alanine + IscS with bound sulfur | cytosol | - | WP_019622702.1 | -
I2FE2SR: ISC [2Fe-2S] regeneration | [2Fe-1S] desulfurated iron-sulfur cluster + IscS with bound sulfur + IscU scaffold protein -> 4 H+ + IscS sulfur acceptor protein + IscU with bound [2Fe-2S] cluster | cytosol | - | WP_019622702.1 and WP_019622703.1 | -
I2FE2SS2: ISC [2Fe-2S] Synthesis II | FADH2 + 2 Fe2+ + 2 IscS with bound sulfur + IscU with bound [2Fe-2S] cluster -> FAD + 6 H+ + 2 IscS sulfur acceptor protein + IscU with two bound [2Fe-2S] clusters | cytosol | - | WP_019621012.1 and WP_019622702.1 and WP_019622703.1 | -
I4FE4SR: ISC [4Fe-4S] Reduction | FADH2 + 2 H+ + IscU with two bound [2Fe-2S] clusters -> FAD + IscU with bound [4Fe-4S] cluster | cytosol | - | WP_019622703.1 | -
I4FE4ST: ISC [4Fe-4S] Transfer | 4 H+ + IscU with bound [4Fe-4S] cluster -> [4Fe-4S] iron-sulfur cluster + IscU scaffold protein | cytosol | - | WP_019622703.1 and WP_019622704.1 | -
LIPOS: Lipoate synthase | [4Fe-4S] iron-sulfur cluster + 2 S-Adenosyl-L-methionine + H+ + NAD+ + Octanoate (protein bound) -> [2Fe-2S] iron-sulfur cluster + 2 5'-Deoxyadenosine + 2 Fe2+ + Lipoate (protein bound) + 2 L-Methionine + NADH | cytosol | - | WP_019620797.1 | -
BTS5: Biotin synthase | [2Fe-2S] iron-sulfur cluster + S-Adenosyl-L-methionine + Dethiobiotin -> [2Fe-1S] desulfurated iron-sulfur cluster + Biotin + 5'-Deoxyadenosine + H+ + L-Methionine | cytosol | - | WP_019622450.1 | -
BTS3r: Biotin synthase | Dethiobiotin + 2 Sulfur <-> Biotin + Hydrogen sulfide | cytosol | 2.8.1.6 | - | -
5DOAN: 5'-deoxyadenosine nuclosidase | 5'-Deoxyadenosine + H2O -> 5'-deoxyribose + Adenine | cytosol | - | WP_019621843.1 | -
FCLT: Ferrochelatase | Fe2+ + Protoporphyrin -> 2 H+ + Protoheme | cytosol | 4.99.1.1 | WP_019623254.1 | -
HEMEOS: Heme O synthase | Farnesyl diphosphate + H2O + Protoheme -> Heme O + Diphosphate | cytosol | 2.5.1.- | WP_019623194.1 | -
SHCHF: Sirohydrochlorin ferrochelatase | Fe2+ + Sirohydrochlorin -> 3 H+ + Siroheme | cytosol | 4.99.1.4 | WP_019622002.1 | -
I2FE2ST: ISC [2Fe-2S] Transfer | 4 H+ + IscU with bound [2Fe-2S] cluster -> [2Fe-2S] iron-sulfur cluster + IscU scaffold protein | cytosol | - | WP_019622703.1 and WP_019622704.1 | -
MOADSUx: MoaD sulfuration (nadh, assumed) | IscS with bound sulfur + MoaD Protein with bound AMP + NADH -> AMP + IscS sulfur acceptor protein + MoaD Protein with thiocarboxylate + NAD+ | cytosol | - | WP_019621892.1 and WP_019622702.1 | -
MPTS: Molybdopterin synthase | Cyclic pyranopterin monophosphate + Cu2+ + 2 MoaD Protein with thiocarboxylate -> 5 H+ + 2 MoaD Protein with carboxylate + Molybdopterin | cytosol | - | WP_019621892.1 and WP_019623287.1 | -
MPTSS: Molybdopterin synthase sulfurylase | ATP + H+ + MoaD Protein with carboxylate -> MoaD Protein with bound AMP + Diphosphate | cytosol | - | WP_019622572.1 | -
MPTAT: Molybdopterin adenylyltransferase | ATP + H+ + Molybdopterin -> Adenylated molybdopterin + Diphosphate | cytosol | 2.7.7.75 | WP_019620147.1 | -
BMOCOS: Bis-molybdenum cofactor synthase | Molybdenum cofactor + Adenylated molybdopterin -> AMP + Bis-molybdenum cofactor + Cu2+ | cytosol | - | WP_019621891.1 | -
BMOGDS1: Bis-molybdopterin guanine dinucleotide synthase (single GDP) | Bis-molybdenum cofactor + GTP + H+ -> Bis-molybdopterin mono-guanine dinucleotide + Diphosphate | cytosol | - | WP_019620149.1 or WP_019621893.1 | -
BMOGDS2: Bis-molybdopterin guanine dinucleotide synthase | Bis-molybdopterin mono-guanine dinucleotide + GTP + H+ -> Bis-molybdopterin guanine dinucleotide + Diphosphate | cytosol | - | WP_019620149.1 or WP_019621893.1 | -
MOCOS: Molybdenum cofactor synthase | 2 H+ + Molybdate + Adenylated molybdopterin -> AMP + Cu2+ + H2O + Molybdenum cofactor | cytosol | - | WP_019621891.1 | -
AMMQT8_2: S-adenosylmethione:2-demethylmenaquinone methyltransferase | 2-Demethylmenaquinone 8 + S-Adenosyl-L-methionine -> S-Adenosyl-L-homocysteine + H+ + Menaquinone 8 | cytosol | - | WP_019620940.1 or WP_019621807.1 | -
AMPMS2: 4-amino-2-methyl-5-phosphomethylpyrimidine synthetase | 5-amino-1-(5-phospho-D-ribosyl)imidazole + H2O + NAD+ -> 4-Amino-2-methyl-5-phosphomethylpyrimidine + 2 Formate + 3 H+ + NADH | cytosol | - | WP_019622538.1 | -
PMPK: Phosphomethylpyrimidine kinase | 4-Amino-2-methyl-5-phosphomethylpyrimidine + ATP -> 2-Methyl-4-amino-5-hydroxymethylpyrimidine diphosphate + ADP | cytosol | 2.7.4.7 | WP_019622537.1 | -
2MAHMP: 2-Methyl-4-amino-5-hydroxymethylpyrimidine diphosphatase | 2-Methyl-4-amino-5-hydroxymethylpyrimidine diphosphate + H2O -> 4-Amino-2-methyl-5-phosphomethylpyrimidine + H+ + Phosphate | cytosol | - | WP_019623286.1 | -
ASP1DC: Aspartate 1-decarboxylase | L-Aspartate + H+ -> Beta-Alanine + CO2 | cytosol | 4.1.1.15 | WP_019623311.1 | -
PANTS: Pantothenate synthase | Beta-Alanine + ATP + (R)-Pantoate -> AMP + H+ + (R)-Pantothenate + Diphosphate | cytosol | 6.3.2.1 | WP_019623135.1 | -
PNTK: Pantothenate kinase | ATP + (R)-Pantothenate -> D-4'-Phosphopantothenate + ADP + H+ | cytosol | 2.7.1.33 | WP_019622812.1 | -
PPNCL2: Phosphopantothenate-cysteine ligase | D-4'-Phosphopantothenate + CTP + L-Cysteine -> N-((R)-4-Phosphopantothenoyl)-L-cysteine + CMP + H+ + Diphosphate | cytosol | 6.3.2.5 | WP_019622528.1 | -
PPCDC: Phosphopantothenoylcysteine decarboxylase | N-((R)-4-Phosphopantothenoyl)-L-cysteine + H+ -> CO2 + Pantetheine 4'-phosphate | cytosol | 4.1.1.36 | WP_019622528.1 | -
PTPATi: Pantetheine-phosphate adenylyltransferase | ATP + H+ + Pantetheine 4'-phosphate -> Dephospho-CoA + Diphosphate | cytosol | 2.7.7.3 | WP_019621094.1 | -
DPCOAK: Dephospho-CoA kinase | ATP + Dephospho-CoA -> ADP + CoA + H+ | cytosol | 2.7.1.24 | WP_019621935.1 | -
ASPO6: L-aspartate oxidase | L-Aspartate + O2 -> H+ + Hydrogen peroxide + Iminoaspartate | cytosol | 1.4.3.16 | WP_019623274.1 | -
QULNS: Quinolinate synthase | Dihydroxyacetone phosphate + Iminoaspartate -> 2 H2O + Phosphate + Quinolinate | cytosol | 2.5.1.72 | WP_019622174.1 | -
NNDPR: Nicotinate-nucleotide diphosphorylase (carboxylating) | 2 H+ + 5-Phospho-alpha-D-ribose 1-diphosphate + Quinolinate -> CO2 + Nicotinate D-ribonucleotide + Diphosphate | cytosol | 2.4.2.19 | WP_019621941.1 | -
BTS2: Biotin synthase (ala-L producing) | L-Cysteine + Dethiobiotin -> L-Alanine + Biotin + 2 H+ | cytosol | - | WP_019622450.1 | -
BTS4: Biotin synthase | S-Adenosyl-L-methionine + Dethiobiotin + Sulfur -> Biotin + 5'-Deoxyadenosine + H+ + L-Methionine | cytosol | 2.8.1.6 | WP_019622450.1 | -
CHRPL: Chorismate pyruvate lyase | Chorismate -> 4-Hydroxybenzoate + Pyruvate | cytosol | 4.1.3.40 | WP_019621286.1 | -
HBZOPT: Hydroxybenzoate octaprenyltransferase | 4-Hydroxybenzoate + All-trans-Octaprenyl diphosphate -> 3-Octaprenyl-4-hydroxybenzoate + Diphosphate | cytosol | 2.5.1.39 | WP_019621285.1 | -
OPHBDC: Octaprenyl-hydroxybenzoate decarboxylase | 3-Octaprenyl-4-hydroxybenzoate + H+ -> 2-Octaprenylphenol + CO2 | cytosol | 4.1.1.98 | WP_026340230.1 | -
OPHHX: 2-Octaprenylphenol hydroxylase | 2-Octaprenylphenol + 0.5 O2 -> 2-Octaprenyl-6-hydroxyphenol | cytosol | - | WP_019621305.1 | -
CPMPS: Cyclic pyranopterin monophosphate synthase | GTP + H2O -> Cyclic pyranopterin monophosphate + Diphosphate | cytosol | 4.1.99.18 | WP_019621526.1 and WP_019622850.1 | -
DB4PS: 3,4-Dihydroxy-2-butanone-4-phosphate synthase | D-Ribulose 5-phosphate -> 3,4-dihydroxy-2-butanone 4-phosphate + Formate + H+ | cytosol | 4.1.99.12 | WP_019620909.1 | -
RBFSa: Riboflavin synthase | 4-(1-D-Ribitylamino)-5-aminouracil + 3,4-dihydroxy-2-butanone 4-phosphate -> 6,7-Dimethyl-8-(1-D-ribityl)lumazine + 2 H2O + Phosphate | cytosol | 2.5.1.78 | WP_019620908.1 or WP_019621570.1 | -
RBFSb: Riboflavin synthase | 2 6,7-Dimethyl-8-(1-D-ribityl)lumazine -> 4-(1-D-Ribitylamino)-5-aminouracil + Riboflavin | cytosol | 2.5.1.9 | WP_019620910.1 | -
RBFK: Riboflavin kinase | ATP + Riboflavin -> ADP + FMN + H+ | cytosol | 2.7.1.26 | WP_019622862.1 | -
FMNAT: FMN adenylyltransferase | ATP + FMN + H+ -> FAD + Diphosphate | cytosol | 2.7.7.2 | WP_019622862.1 | -
FMNRx: FMN reductase | FMN + H+ + NADH -> Reduced FMN + NAD+ | cytosol | 1.5.1.42 | WP_019620222.1 or WP_019622780.1 | -
E4PD: Erythrose 4-phosphate dehydrogenase | D-Erythrose 4-phosphate + H2O + NAD+ <-> 4-Phospho-D-erythronate + 2 H+ + NADH | cytosol | 1.2.1.72 | WP_019620973.1 or WP_026340077.1 | -
PERD: Erythronate 4-phosphate (4per) dehydrogenase | 4-Phospho-D-erythronate + NAD+ <-> H+ + NADH + 2-Oxo-3-hydroxy-4-phosphobutanoate | cytosol | 1.1.1.290 | WP_019622195.1 | -
OHPBAT: O-Phospho-4-hydroxy-L-threonine:2-oxoglutarate aminotransferase | L-Glutamate + 2-Oxo-3-hydroxy-4-phosphobutanoate <-> 2-Oxoglutarate + O-Phospho-4-hydroxy-L-threonine | cytosol | 2.6.1.52 | WP_019622496.1 | -
4HTHRS: 4-Hydroxy-L-threonine synthase | H2O + O-Phospho-4-hydroxy-L-threonine -> 4-Hydroxy-L-threonine + Phosphate | cytosol | 4.2.3.1 | WP_019620835.1 | -
4HTHRK: 4-Hydroxy-L-threonine kinase | 4-Hydroxy-L-threonine + ATP -> ADP + H+ + O-Phospho-4-hydroxy-L-threonine | cytosol | 2.7.1 | - | -
FADRx: FAD reductase | FAD + H+ + NADH -> FADH2 + NAD+ | cytosol | 1.5.1.45 | WP_019622780.1 | -
FE3Ri: Fe(III) reduction | FADH2 + 2 Fe3+ -> FAD + 2 Fe2+ + 2 H+ | cytosol | - | WP_019622780.1 | -
GDPDPK: GDP diphosphokinase | ATP + GDP -> AMP + H+ + Guanosine 3',5'-bis(diphosphate) | cytosol | 2.7.6.5 | WP_019621120.1 | -
PPGPPDP: Guanosine-3',5'-bis(diphosphate) 3'-diphosphatase | H2O + Guanosine 3',5'-bis(diphosphate) -> GDP + Diphosphate | cytosol | 3.1.7.2 | WP_019621120.1 or WP_019622717.1 | -
GLUCYS: Gamma-glutamylcysteine synthetase | ATP + L-Cysteine + L-Glutamate -> ADP + Gamma-L-Glutamyl-L-cysteine + H+ + Phosphate | cytosol | 6.3.2.2 | WP_019622743.1 | -
GTHS: Glutathione synthetase | ATP + Gamma-L-Glutamyl-L-cysteine + Glycine -> ADP + Reduced glutathione + H+ + Phosphate | cytosol | 6.3.2.3 | WP_019620977.1 | -
FALGTHLs: Formaldehyde glutathione ligase (spontaneous) | Formaldehyde + Reduced glutathione <-> Hydroxymethylglutathione | cytosol | 4.4.1.22 | none (spontaneous) | -
FALDH2: Formaldehyde dehydrogenase | Hydroxymethylglutathione + NAD+ <-> S-Formylglutathione + H+ + NADH | cytosol | 1.1.1, 1.1.1.284 | WP_019623081.1 | -
SFGTHi: S-Formylglutathione hydralase | S-Formylglutathione + H2O -> Formate + Reduced glutathione + H+ | cytosol | 3.1.2.12 | WP_019623080.1 | -
GTHOr: Glutathione oxidoreductase | Oxidized glutathione + H+ + NADPH <-> 2 Reduced glutathione + NADP+ | cytosol | 1.8.1.7 | WP_019622210.1 | -
GTPCI: GTP cyclohydrolase I | GTP + H2O -> 2-Amino-4-hydroxy-6-(erythro-1,2,3-trihydroxypropyl)dihydropteridine triphosphate + Formate + H+ | cytosol | 3.5.4.16 | WP_019620193.1 or WP_019622265.1 | -
DNTPPA: Dihydroneopterin triphosphate pyrophosphatase | 2-Amino-4-hydroxy-6-(erythro-1,2,3-trihydroxypropyl)dihydropteridine triphosphate + H2O -> Dihydroneopterin monophosphate + H+ + Diphosphate | cytosol | 3.6.1.67 | WP_019621933.1 or WP_019622139.1 or WP_019622226.1 or WP_019622804.1 or WP_019622808.1 | -
DNMPPA: Dihydroneopterin monophosphate dephosphorylase | Dihydroneopterin monophosphate + H2O -> Dihydroneopterin + Phosphate | cytosol | 3.6.1.- | WP_019622139.1 or WP_019622226.1 or WP_019622804.1 | -
DHNPA2r: Dihydroneopterin aldolase reversible | Dihydroneopterin <-> 6-hydroxymethyl dihydropterin + Glycolaldehyde | cytosol | 4.1.2.25 | WP_019622910.1 | -
HPPK2: 6-hydroxymethyl-dihydropterin pyrophosphokinase | 6-hydroxymethyl dihydropterin + ATP -> 6-hydroxymethyl-dihydropterin pyrophosphate + AMP + H+ | cytosol | 2.7.6.3 | WP_019622909.1 or WP_019623137.1 | -
GTPCII2: GTP cyclohydrolase II (25drapp) | GTP + 3 H2O -> 2,5-Diamino-6-(ribosylamino)-4-(3H)-pyrimidinone 5'-phosphate + Formate + 2 H+ + Diphosphate | cytosol | 3.5.4.25 | WP_019620901.1 | -
DHPPDA2: Diaminohydroxyphosphoribosylaminopryrimidine deaminase (25drapp) | 2,5-Diamino-6-(ribosylamino)-4-(3H)-pyrimidinone 5'-phosphate + H+ + H2O -> 5-Amino-6-(5'-phosphoribosylamino)uracil + Ammonium | cytosol | 3.5.4.26 | WP_019620911.1 | -
APRAUR: 5-amino-6-(5-phosphoribosylamino)uracil reductase | 5-Amino-6-(5'-phosphoribosylamino)uracil + H+ + NADPH -> 5-Amino-6-(5'-phosphoribitylamino)uracil + NADP+ | cytosol | 1.1.1.193 | WP_019620911.1 | -
PMDPHT: Pyrimidine phosphatase | 5-Amino-6-(5'-phosphoribitylamino)uracil + H2O -> 4-(1-D-Ribitylamino)-5-aminouracil + Phosphate | cytosol | 3.1.3.- | - | -
GTPDPK: GTP diphosphokinase | ATP + GTP -> AMP + Guanosine 3'-diphosphate 5'-triphosphate + H+ | cytosol | 2.7.6.5 | WP_019621120.1 or WP_019623259.1 | -
GDPTPDP: Guanosine 3'-diphosphate 5'-triphosphate 3'-diphosphatase | Guanosine 3'-diphosphate 5'-triphosphate + H2O -> GTP + Diphosphate | cytosol | 3.1.7.2 | WP_019621120.1 | -
GTPDPDP: Guanosine-5'-triphosphate,3'-diphosphate diphosphatase | Guanosine 3'-diphosphate 5'-triphosphate + H2O -> H+ + Phosphate + Guanosine 3',5'-bis(diphosphate) | cytosol | 3.6.1.40 | WP_019622776.1 | -
HMPK1: Hydroxymethylpyrimidine kinase (ATP) | 4-Amino-5-hydroxymethyl-2-methylpyrimidine + ATP -> 4-Amino-2-methyl-5-phosphomethylpyrimidine + ADP + H+ | cytosol | 2.7.1.49 | WP_019621282.1 or WP_019622537.1 | -
IPDDI: Isopentenyl-diphosphate D-isomerase | Isopentenyl diphosphate <-> Dimethylallyl diphosphate | cytosol | 5.3.3.2 | WP_019619980.1 | -
DMATT: Dimethylallyltranstransferase | Dimethylallyl diphosphate + Isopentenyl diphosphate -> Geranyl diphosphate + Diphosphate | cytosol | 2.5.1.1 | WP_026340019.1 | -
GRTT: Geranyltranstransferase | Geranyl diphosphate + Isopentenyl diphosphate -> Farnesyl diphosphate + Diphosphate | cytosol | 2.5.1.10 | WP_026340019.1 | -
OCTDPS: Octaprenyl pyrophosphate synthase | Farnesyl diphosphate + 5 Isopentenyl diphosphate -> All-trans-Octaprenyl diphosphate + 5 Diphosphate | cytosol | 2.5.1.90 | WP_019622855.1 | -
DHNAOT4: 1,4-dihydroxy-2-naphthoate octaprenyltransferase | 1,4-Dihydroxy-2-naphthoate + H+ + All-trans-Octaprenyl diphosphate -> 2-Demethylmenaquinol 8 + CO2 + Diphosphate | cytosol | 2.5.1.74 | WP_019619942.1 | -
AMMQLT8: S-adenosylmethione:2-demthylmenaquinole methyltransferase (menaquinone 8) | 2-Demethylmenaquinol 8 + S-Adenosyl-L-methionine -> S-Adenosyl-L-homocysteine + H+ + Menaquinol 8 | cytosol | 2.1.1.163 | WP_019620940.1 or WP_019622442.1 | -
UDCPDPS: Undecaprenyl diphosphate synthase | Farnesyl diphosphate + 8 Isopentenyl diphosphate -> 8 Diphosphate + Undecaprenyl diphosphate | cytosol | 2.5.1, 2.5.1.31, 2.5.1. | WP_019620745.1 | -
LIPOCT: Lipoyl(octanoyl) transferase | H+ + Octanoyl-ACP (n-C8:0ACP) -> Acyl carrier protein + Octanoate (protein bound) | cytosol | - | WP_040404229.1 | -
MOHMT: 3-methyl-2-oxobutanoate hydroxymethyltransferase | 3-Methyl-2-oxobutanoate + H2O + 5,10-Methylenetetrahydrofolate -> 2-Dehydropantoate + 5,6,7,8-Tetrahydrofolate | cytosol | 2.1.2.11 | WP_019623136.1 | -
DPR: 2-dehydropantoate 2-reductase | 2-Dehydropantoate + H+ + NADPH -> NADP+ + (R)-Pantoate | cytosol | 1.1.1.169 | WP_019620114.1 or WP_019620585.1 or WP_083935212.1 | -
NADDP: NAD diphosphatase | H2O + NAD+ -> AMP + 2 H+ + NMN | cytosol | 3.6.1.9 | WP_019621677.1 or WP_019622938.1 | -
NMNAT: Nicotinamide-nucleotide adenylyltransferase | ATP + H+ + NMN -> NAD+ + Diphosphate | cytosol | 2.7.7.18 | - | -
NADK: NAD kinase | ATP + NAD+ -> ADP + H+ + NADP+ | cytosol | 2.7.1.23 | WP_026340157.1 | -
NADS1: NAD synthase (nh3) | ATP + Deamino-NAD+ + Ammonium -> AMP + H+ + NAD+ + Diphosphate | cytosol | 6.3.1.5 | WP_019622879.1 | -
NPHS: Naphthoate synthase | O-Succinylbenzoyl-CoA -> CoA + 1,4-Dihydroxy-2-naphthoate | cytosol | 4.1.3.36 | WP_019620335.1 | -
RNMK: Ribosylnicotinamide kinase | ATP + N Ribosylnicotinamide C11H15N2O5 -> ADP + H+ + NMN | cytosol | 2.7.1.22 | WP_019620195.1 | -
TYRL: Tyrosine lyase | S-Adenosyl-L-methionine + NADPH + L-Tyrosine -> P-Cresol + 5'-Deoxyadenosine + Dehydroglycine + H+ + L-Methionine + NADP+ | cytosol | 4.1.99.19 | WP_019621082.1 | -
CPPPGO: Coproporphyrinogen oxidase (O2 required) | Coproporphyrinogen III + 2 H+ + O2 -> 2 CO2 + 2 H2O + Protoporphyrinogen IX | cytosol | 1.3.3.3 | WP_019621204.1 or WP_040404380.1 | -
PPPGO: Protoporphyrinogen oxidase (aerobic) | 1.5 O2 + Protoporphyrinogen IX -> 3 H2O + Protoporphyrin | cytosol | 1.3.3.4 | WP_019620942.1 or WP_019622571.1 | -
CPPPGO2: Oxygen Independent coproporphyrinogen-III oxidase | 2 S-Adenosyl-L-methionine + Coproporphyrinogen III -> 2 CO2 + 2 5'-Deoxyadenosine + 2 L-Methionine + Protoporphyrinogen IX | cytosol | 1.3.99.22 | WP_019620994.1 or WP_019622223.1 | -
G1SAT: Glutamate-1-semialdehyde aminotransferase | L-Glutamate 1-semialdehyde <-> 5-Amino-4-oxopentanoate | cytosol | 5.4.3.8 | WP_019623165.1 | -
PPBNGS: Porphobilinogen synthase | 2 5-Amino-4-oxopentanoate -> H+ + 2 H2O + Porphobilinogen | cytosol | 4.2.1.24 | WP_019621107.1 | -
HMBS: Hydroxymethylbilane synthase | H2O + 4 Porphobilinogen -> Hydroxymethylbilane + 4 Ammonium | cytosol | 4.3.1.8 | WP_019622785.1 | -
UPP3S: Uroporphyrinogen-III synthase | Hydroxymethylbilane -> H2O + Uroporphyrinogen III | cytosol | 4.2.1.75 | WP_019622784.1 | -
UPP3MT: Uroporphyrinogen methyltransferase | 2 S-Adenosyl-L-methionine + Uroporphyrinogen III -> 2 S-Adenosyl-L-homocysteine + Dihydrosirohydrochlorin + H+ | cytosol | 2.1.1.107 | WP_019622002.1 or WP_019622783.1 | -
SHCHD2: Sirohydrochlorin dehydrogenase (NAD) | Dihydrosirohydrochlorin + NAD+ -> H+ + NADH + Sirohydrochlorin | cytosol | 1.3.1.76 | WP_019622002.1 | -
UPPDC1: Uroporphyrinogen decarboxylase (uroporphyrinogen III) | 4 H+ + Uroporphyrinogen III -> 4 CO2 + Coproporphyrinogen III | cytosol | 4.1.1.37 | WP_019620920.1 | -
GLUTRR: Glutamyl-tRNA reductase | L-Glutamyl-tRNA(Glu) + H+ + NADPH -> L-Glutamate 1-semialdehyde + NADP+ + TRNA (Glu) | cytosol | 1.2.1.70 | WP_019622569.1 | -
GLUTRS: Glutamyl-tRNA synthetase | ATP + L-Glutamate + TRNA (Glu) -> AMP + L-Glutamyl-tRNA(Glu) + Diphosphate | cytosol | 6.1.1.24 | WP_019620390.1 or WP_019623142.1 | -